A KEGG organism pathway
Organism: Cryobacterium sp. LW097 (Prokaryotes > Bacteria > Actinomycetota > Cryobacterium)
The steps and any description are KEGG's general ones. This genome's genes are matched to them by orthology.

Reactions:
* L-Tyrosine <=> 3-(4-Hydroxyphenyl)pyruvate. L-Tyrosine + 2-Oxoglutarate <=> 3-(4-Hydroxyphenyl)pyruvate + L-Glutamate (R00734, EC 2.6.1.1, 2.6.1.9). Catalysed by aspartate aminotransferase: B7495_01425; histidinol-phosphate aminotransferase: B7495_05740, B7495_17655.
* Prephenate => 3-(4-Hydroxyphenyl)pyruvate. Prephenate + NAD+ <=> 3-(4-Hydroxyphenyl)pyruvate + CO2 + NADH + H+ (R01728, EC 1.3.1.12). Catalysed by prephenate dehydrogenase: B7495_05980.

The pathway described above: Novobiocin biosynthesis - Cryobacterium sp. LW097
KEGG pathway cry00401
Class: Metabolism > Biosynthesis of other secondary metabolites
